Protein translocation > nucleus > nucleocytoplasmic transport > nuclear pore complex (NPC) > central subcomplex > nucleoporin (NUP35)
Marchantia polymorpha, MapMan bin assignment (PLAZA 5.0)

Identifier: 23.5.1.1.6.5
Parent bin: Protein translocation > nucleus > nucleocytoplasmic transport > nuclear pore complex (NPC) > central subcomplex

Genes assigned to this bin (1):
- Mapoly0014s0033
